# NTM
Organism: Homo sapiens
Modification: phosphorylation
Evidence: text mining, prediction, high-throughput screens or automatic expansion of pathway diagrams; not curated as such by hand; the effect may be indirect
Protein name: Neurotrimin

Proteins and sites reported downstream:
RELA: Ser536 [REACH; PMID 33042863]
STAT1: Tyr701 [Sparser; PMID 30952894]